Mycolic acid biosynthesis - Streptococcus dysgalactiae subsp. equisimilis RE378
KEGG pathway sda00074
Organism: Streptococcus dysgalactiae subsp. equisimilis RE378 (Prokaryotes > Bacteria > Bacilli > Streptococcus)
Derived from the reference map by orthology, which does not show that the pathway is active here.
Class: Metabolism > Lipid metabolism

Reactions:
* Malonyl-CoA + Acyl-carrier protein => Malonyl-[acyl-carrier protein]. Malonyl-CoA + Acyl-carrier protein <=> CoA + Malonyl-[acyl-carrier protein] (R01626, EC 2.3.1.39). Catalysed by [acyl-carrier-protein] S-malonyltransferase: fabD (GGS_1638).
* Apo-[acyl-carrier protein] => Acyl-carrier protein. CoA + Apo-[acyl-carrier protein] <=> Adenosine 3',5'-bisphosphate + Acyl-carrier protein (R01625, EC 2.7.8.7). Catalysed by holo-[acyl-carrier protein] synthase: acpS (GGS_1682).

Other genes on the map:
* acpP (GGS_0039): acyl carrier protein [K02078]
